A KEGG organism pathway
Organism: Bartonella tribocorum BM1374166 (Prokaryotes > Bacteria > Alphaproteobacteria > Bartonella)
Derived from the reference map by orthology, which does not show that the pathway is active here.

[Reactions]
L-Aspartate => 4-Phospho-L-aspartate. ATP + L-Aspartate <=> ADP + 4-Phospho-L-aspartate (R00480, EC 2.7.2.4). Catalysed by aspartate kinase: lysC (BM1374166_00575).
Pyruvate + L-Aspartate 4-semialdehyde => (2S,4S)-4-Hydroxy-2,3,4,5-tetrahydrodipicolinate. L-Aspartate 4-semialdehyde + Pyruvate <=> (2S,4S)-4-Hydroxy-2,3,4,5-tetrahydrodipicolinate + H2O (R10147, EC 4.3.3.7). Catalysed by 4-hydroxy-tetrahydrodipicolinate synthase: dapA (BM1374166_00719).
(2S,4S)-4-Hydroxy-2,3,4,5-tetrahydrodipicolinate => 2,3,4,5-Tetrahydrodipicolinate. 2,3,4,5-Tetrahydrodipicolinate + NAD+ + H2O <=> (2S,4S)-4-Hydroxy-2,3,4,5-tetrahydrodipicolinate + NADH + H+ (R04198, EC 1.17.1.8). Catalysed by 4-hydroxy-tetrahydrodipicolinate reductase: dapB (BM1374166_01772).
(2S,4S)-4-Hydroxy-2,3,4,5-tetrahydrodipicolinate => 2,3,4,5-Tetrahydrodipicolinate. 2,3,4,5-Tetrahydrodipicolinate + NADP+ + H2O <=> (2S,4S)-4-Hydroxy-2,3,4,5-tetrahydrodipicolinate + NADPH + H+ (R04199, EC 1.17.1.8). Catalysed by 4-hydroxy-tetrahydrodipicolinate reductase: dapB.

[Other genes on the map]
asd (BM1374166_01662): aspartate-semialdehyde dehydrogenase [K00133; EC 1.2.1.11]

The pathway described above: Monobactam biosynthesis - Bartonella tribocorum BM1374166
KEGG pathway btx00261
Class: Metabolism > Biosynthesis of other secondary metabolites
